One subsystem of Gut microbiome atlas model msp_0502, a genome-scale metabolic model of unclassified Bacteroides (metagenomic species pangenome msp_0502): 22 reactions.
The model file names no subsystems; reactions are grouped by the subsystem or pathway that their identifiers have in BiGG, VMH, KEGG or MetaCyc, so a group may be only a fragment of its pathway.

reaction | equation | compartment | EC | gene rule | PMID
5-Aminolevulinate hydro-lyase(adding 5-aminolevulinate and | 2 5-Aminolevulinate -> 2 H2O + H+ + Porphobilinogen | cytosol | 4.2.1.24 | - | -
Porphobilinogen ammonia-lyase (polymerizing) | H2O + 4 Porphobilinogen -> 4 NH3 + Hydroxymethylbilane | cytosol | 2.5.1.61, 4.3.1.8 | - | -
Hydroxymethylbilane hydro-lyase(cyclizing) | Hydroxymethylbilane <-> H2O + UroporphyrinogenIII | cytosol | 4.2.1.75 | - | -
S-Adenosyl-L-methionine:uroporphyrin-III C-methyltransferase | 2 S-Adenosyl-L-methionine + UroporphyrinogenIII <-> 2 S-Adenosyl-homocysteine + 2 H+ + Precorrin 2 | cytosol | 2.1.1.107 | - | -
S-Adenosyl-L-methionine:1-precorrin-6Y C5,15-methyltransferase | 2 S-Adenosyl-L-methionine + Precorrin 6B <-> CO2 + 2 S-Adenosyl-homocysteine + 2 H+ + Precorrin 8 | cytosol | 2.1.1.132 | - | -
S-adenosyl-L-methionine:precorrin-4 C11 methyltransferase | S-Adenosyl-L-methionine + Precorrin 4 <-> S-Adenosyl-homocysteine + H+ + Precorrin 5 | cytosol | 2.1.1.133 | - | -
cobalt-precorrin-4 methyltransferase | S-Adenosyl-L-methionine + Cobalt-precorrin 4 <-> S-Adenosyl-homocysteine + Cobalt-precorrin 5 | cytosol | 2.1.1.133 | - | -
Uroporphyrinogen-III carboxy-lyase | 4 H+ + UroporphyrinogenIII <-> 4 CO2 + CoproporphyrinogenIII | cytosol | 4.1.1.37 | - | -
coproporphyrinogen-III:S-adenosyl-L-methionine | 2 S-Adenosyl-L-methionine + CoproporphyrinogenIII <-> 2 CO2 + 2 L-Methionine + ProtoporphyrinogenIX + 2 5'-Deoxyadenosine | cytosol | 1.3.99.22 | - | -
Protoporphyrin ferro-lyase | Protoporphyrin + Fe2+ -> Heme + 2 H+ | cytosol | 4.99.1.1 | - | -
(S)-4-Amino-5-oxopentanoate 4,5-aminomutase | 5-Aminolevulinate <-> L-Glutamate1-semialdehyde | cytosol | 5.4.3.8 | - | -
L-glutamate-semialdehyde: NADP+ | NADPH + H+ + L-Glutamyl-tRNA-Glu <-> NADP + L-Glutamate1-semialdehyde + tRNA-Glu | cytosol | 1.2.1.70 | - | -
L-Glutamate:tRNA(Glu) ligase (AMP-forming) | ATP + L-Glutamate + H+ + tRNA-Glu -> PPi + AMP + L-Glutamyl-tRNA-Glu | cytosol | 6.1.1.17, 6.1.1.24 | - | -
Uroporphyrinogen I carboxy-lyase | 4 H+ + UroporphyrinogenI <-> 4 CO2 + CoproporphyrinogenI | cytosol | 4.1.1.37 | - | -
Adenosyl cobinamide kinase | ADP + H+ + Adenosyl cobinamide phosphate -> ATP + Adenosyl cobinamide | cytosol | 2.7.1.156 | - | -
ATP:cobinamide Cobeta-adenosyltransferase | Triphosphate + Adenosyl cobinamide -> ATP + Cobinamide | cytosol | 2.5.1.17 | - | -
Adenosyl cobinamide phosphate guanyltransferase | GTP + H+ + Adenosyl cobinamide phosphate <-> PPi + Adenosylcobinamide-GDP | cytosol | 2.7.7.62 | - | -
rxn04413 | GDP + H+ + Adenosyl cobinamide phosphate -> GTP + Adenosyl cobinamide | cytosol | 2.7.1.156 | - | -
rxn06887 | 2 H2O + 2 ATP + 2 L-Glutamine + Hydrogenobyrinate <-> 2 ADP + 2 Phosphate + 2 L-Glutamate + 2 H+ + Hydrogenobyrinate diamide | cytosol | 6.3.5.9 | - | -
rxn06979 | 2 H2O + 2 ATP + 2 L-Glutamine + Cobyrinate <-> 2 ADP + 2 Phosphate + 2 L-Glutamate + 2 H+ + Cob(II)yrinate diamide | cytosol | 6.3.1.- | - | -
cob(I)alamin adenosyltransferase | ATP + Cbl <-> Calomide + Triphosphate | cytosol | 2.5.1.17 | - | -
ATP:cob(I)yrinic acid-a,c-diamide Cobeta-adenosyltransferase | Triphosphate + Adenosyl cobyrinate diamide -> ATP + Cob(I)yrinate diamide | cytosol | 2.5.1.17 | - | -

Subsystem: Porphyrin and chlorophyll metabolism